Dual Incision in GG-NER

Organism: Gallus gallus
Source: Reactome R-GGA-5696400; GO: nucleotide-excision repair (GO:0006289)

Inferred computationally, by protein orthology, from the curated human pathway; names of forms and residue numbers follow that pathway's proteins.

References, PMID: 19279666

Part of: Global Genome Nucleotide Excision Repair (GG-NER)

Steps in order:

Step 1. 5'- incision of DNA by ERCC1:ERCC4 in GG-NER
Equation: GG-NER incision complex:Open bubble dsDNA -> GG-NER incision complex:5'-incised damaged DNA
Compartment: nucleoplasm
Catalysed by: GG-NER incision complex:Open bubble dsDNA, endonuclease activity
Where:
  GG-NER incision complex:Open bubble dsDNA = complex of ERCC1:ERCC4, GG-NER pre-incision complex:Open bubble-dsDNA
  ERCC1:ERCC4 = complex of Ghost homologue of ERCC1, ERCC4
  GG-NER pre-incision complex:Open bubble-dsDNA = complex of RPA heterotrimer, ERCC5, Open bubble-dsDNA:PAR-UV-DDB:TFIIH Core:XPA:PAR-PARP1, PAR-PARP2:CHD1L
  RPA heterotrimer = complex of RPA2(1-270), Homologues of RPA1, RPA3
  Homologues of RPA1 = any of RPA1
  Open bubble-dsDNA:PAR-UV-DDB:TFIIH Core:XPA:PAR-PARP1, PAR-PARP2:CHD1L = complex of PAR-UV-DDB, PAR-PARP1,PAR-PARP2 dimers, damaged DNA with open bubble structure, CHD1L, XPA, TFIIH Core
  PAR-UV-DDB = complex of DDB1:PAR-DDB2, RBX1, CUL4
  DDB1:PAR-DDB2 = complex of DDB1, PAR-DDB2
  PAR-DDB2: with L-glutamyl-5-poly(ADP-ribose)
  CUL4 = any of CUL4A, CUL4B
  PAR-PARP1,PAR-PARP2 dimers = complex of 2 PAR-PARP1
  PAR-PARP1: with L-glutamyl-5-poly(ADP-ribose)
  TFIIH Core = complex of A0A8V0X772, GTF2H5, GTF2H2, Ghost homologue of ERCC2, GTF2H3, ERCC3, GTF2H1
  GG-NER incision complex:5'-incised damaged DNA = complex of RPA heterotrimer, damaged DNA with 5' incision, PAR-UV-DDB, ERCC5, PAR-PARP1,PAR-PARP2 dimers, ERCC1:ERCC4, CHD1L, XPA, TFIIH Core
References, PMID: 19279666
Next: step 2

Step 2. DNA polymerases delta, epsilon or kappa bind the GG-NER site
Equation: PCNA homotrimer,MonoUb:K164-PCNA homotrimer + GG-NER incision complex:5'-incised damaged DNA + POLD,POLE,POLK + RFC Heteropentamer -> GG-NER incision complex:5'-incised damaged DNA:(PCNA:POLD,POLE),(MonoUb:K164-PCNA:POLK):RPA:RFC
Compartment: nucleoplasm
Where:
  PCNA homotrimer,MonoUb:K164-PCNA homotrimer = any of PCNA homotrimer, MonoUb:K164-PCNA homotrimer
  PCNA homotrimer = complex of 3 PCNA
  MonoUb:K164-PCNA homotrimer = complex of 2 PCNA, MonoUb:K164-PCNA
  MonoUb:K164-PCNA = complex of Ubiquitin, MonoUb-K164-PCNA
  Ubiquitin = any of UBA52(1-76), ubiquitin (RPS27A), RPS27A(1-76)
  MonoUb-K164-PCNA: with ubiquitinylated lysine at 164
  POLD,POLE,POLK = any of POLD,POLE, POLK
  POLD,POLE = any of DNA Polymerase delta tetramer, DNA polymerase epsilon
  DNA Polymerase delta tetramer = complex of POLD4, POLD3, POLD2, Ghost homologue of POLD1
  DNA polymerase epsilon = complex of POLE4, POLE2, POLE3, POLE
  RFC Heteropentamer = complex of RFC1, RFC5, RFC4, RFC2, RFC3
  GG-NER incision complex:5'-incised damaged DNA:(PCNA:POLD,POLE),(MonoUb:K164-PCNA:POLK):RPA:RFC = complex of damaged DNA with 5' incision, PAR-UV-DDB, ERCC5, PAR-PARP1,PAR-PARP2 dimers, ERCC1:ERCC4, (PCNA:POLD,POLE), (MonoUb:K164-PCNA:POLK):RPA:RFC, CHD1L, XPA, TFIIH Core
  (PCNA:POLD,POLE), (MonoUb:K164-PCNA:POLK):RPA:RFC = complex of RPA heterotrimer, (PCNA:POLD,POLE),(MonoUb:K164-PCNA:POLK), RFC Heteropentamer
  (PCNA:POLD,POLE),(MonoUb:K164-PCNA:POLK) = any of PCNA:POLD,POLE, MonoUb:K164-PCNA homotrimer:POLK
  PCNA:POLD,POLE = complex of POLD,POLE, PCNA homotrimer
  MonoUb:K164-PCNA homotrimer:POLK = complex of POLK, MonoUb:K164-PCNA homotrimer
References, PMID: 20227374, 19279666, 18079701

Genes (35): A0A8V0X772, CHD1L, CUL4A, CUL4B, DDB1, DDB2, ERCC3, ERCC4, ERCC5, GTF2H1, GTF2H2, GTF2H3, GTF2H5, PARP1, PCNA, POLD2, POLD3, POLD4, POLE, POLE2, POLE3, POLE4, POLK, RBX1, RFC1, RFC2, RFC3, RFC4, RFC5, RPA1, RPA2, RPA3, RPS27A, UBA52, XPA